EMBL GEMs Streptomyces albus subsp albus NRRL F 4971: Threonine and Lysine Metabolism
Organism: Streptomyces albus subsp albus NRRL F 4971
13 reactions and 19 genes.
The model file names no subsystems; reactions are grouped by the subsystem or pathway that their identifiers have in BiGG, VMH, KEGG or MetaCyc, so a group may be only a fragment of its pathway.

reaction | equation | compartment | EC | gene rule | PMID
Aspartate kinase | L-Aspartate + ATP <-> 4-Phospho-L-aspartate + ADP | cytosol | 2.7.2.4 | WP_030543796.1 | -
Aspartate-semialdehyde dehydrogenase | L-Aspartate 4-semialdehyde + NADP+ + Phosphate <-> 4-Phospho-L-aspartate + H+ + NADPH | cytosol | 1.2.1.11 | WP_030543797.1 or WP_030548448.1 | -
L-allo-threonine dehydrogenase | L-Allo-threonine + NADP+ <-> L-2-Amino-3-oxobutanoate + H+ + NADPH | cytosol | 1.1.1.381 | WP_030548379.1 | -
Homoserine dehydrogenase (NADPH) | L-Homoserine + NADP+ <-> L-Aspartate 4-semialdehyde + H+ + NADPH | cytosol | 1.1.1.3 | WP_030545808.1 | -
Dihydrodipicolinate synthase | L-Aspartate 4-semialdehyde + Pyruvate -> 2,3-Dihydrodipicolinate + H+ + 2 H2O | cytosol | - | WP_030543562.1 or WP_030544411.1 | -
Dihydrodipicolinate reductase (NADPH) | 2,3-Dihydrodipicolinate + H+ + NADPH -> NADP+ + 2,3,4,5-Tetrahydrodipicolinate | cytosol | 1.3.1.26 | WP_030544415.1 | -
Tetrahydrodipicolinate succinylase | H2O + Succinyl-CoA + 2,3,4,5-Tetrahydrodipicolinate -> CoA + N-Succinyl-2-L-amino-6-oxoheptanedioate | cytosol | 2.3.1.117 | WP_030544614.1 | -
Succinyldiaminopimelate transaminase | 2-Oxoglutarate + N-Succinyl-LL-2,6-diaminoheptanedioate <-> L-Glutamate + N-Succinyl-2-L-amino-6-oxoheptanedioate | cytosol | 2.6.1.17 | WP_030544984.1 or WP_037681133.1 | -
Homoserine kinase | ATP + L-Homoserine -> ADP + H+ + O-Phospho-L-homoserine | cytosol | 2.7.1.39 | WP_030545805.1 | -
Threonine synthase | H2O + O-Phospho-L-homoserine -> Phosphate + L-Threonine | cytosol | 4.2.3.1 | WP_030546149.1 or WP_051722956.1 | -
Succinyl-diaminopimelate desuccinylase | H2O + N-Succinyl-LL-2,6-diaminoheptanedioate -> LL-2,6-Diaminoheptanedioate + Succinate | cytosol | 3.5.1.18 | WP_030544987.1 | -
Diaminopimelate epimerase | LL-2,6-Diaminoheptanedioate <-> Meso-2,6-Diaminoheptanedioate | cytosol | 5.1.1.7 | WP_030542770.1 | -
Diaminopimelate decarboxylase | Meso-2,6-Diaminoheptanedioate + H+ -> CO2 + L-Lysine | cytosol | 4.1.1.20 | WP_030544259.1 or WP_030545810.1 or WP_078843384.1 | -